# Protein biosynthesis > translation initiation > Pre-Initiation Complex (PIC) module > eIF3 mRNA-to-PIC binding complex > component eIF3m

Organism: Arabidopsis thaliana
Source: MapMan bin assignment (MapMan store resource 532)

Genes assigned to this bin (2):
- AT3G02200 (Proteasome component (PCI) domain protein)
- AT5G15610 (Proteasome component (PCI) domain protein)

Identifier: 17.3.1.3.13
Parent bin: Protein biosynthesis > translation initiation > Pre-Initiation Complex (PIC) module > eIF3 mRNA-to-PIC binding complex
